Nitrate reduction (assimilation) in Gordonia mangrovi

Class: Nitrogen metabolism. Proteins placed by automatic annotation (unreviewed entries).

Member: assimilatory sulfite reductase (ferredoxin) (EC 1.8.7.1). Genes: nirB (GIY30_04885, A0A6L7GPW5), GIY30_15955 (A0A6L7GSE5)
  hydrogen sulfide + 6 oxidized [2Fe-2S]-[ferredoxin] + 3 H2O = sulfite + 6 reduced [2Fe-2S]-[ferredoxin] + 7 H(+) [RHEA:23132]
